Pathway: Methane metabolism - Marinitoga aeolica
KEGG pathway maeo00680
Organism: Marinitoga aeolica (Prokaryotes > Bacteria > Thermotogota > Marinitoga)
The steps and any description are KEGG's general ones. This genome's genes are matched to them by orthology.
Only part of this genome's gene assignments is listed here.
Class: Metabolism > Energy metabolism

Methane is metabolized principally by methanotrophs and methanogens in the global carbon cycle. Methanotrophs consume methane as the only source of carbon, while methanogens produce methane as a metabolic byproduct. Methylotrophs, which are microorganisms that can obtain energy for growth by oxidizing one-carbon compounds, such as methanol and methane, are situated between methanotrophs and methanogens. Methanogens can obtain energy for growth by converting a limited number of substrates to methane under anaerobic conditions. Three types of methanogenic pathways are known: CO2 to methane, methanol to methane, and acetate to methane. Methanogens use 2-mercaptoethanesulfonate (CoM; coenzyme M) as the terminal methyl carrier in methanogenesis and have four enzymes for CoM biosynthesis. Coenzyme B-Coenzyme M heterodisulfide reductase (Hdr), requiring for the final reaction steps of methanogenic pathway, is divided into two types: cytoplasmic HdrABC in most methanogens and membrane-bound HdrED in Methanosarcina species. In methanotrophs and methyltrophs methane is oxidized to form formaldehyde, which is at the diverging point for further oxidation to CO2 for energy source and assimilation for biosynthesis. There are three pathways that convert formaldehyde to C2 or C3 compounds: serine pathway, ribulose monophosphate pathway, and xylulose monophosphate pathway. The first two pathways are found in prokaryotes and the third is found in yeast. As a special case of methylotrophs, various amines can be used as carbon sources in trimethylamine metabolism.

Formaldehyde assimilation, ribulose monophosphate pathway (module M00345, partly present)
1. D-Ribulose 5-phosphate + Formaldehyde => D-arabino-Hex-3-ulose 6-phosphate. Reaction R05338.
2. D-arabino-Hex-3-ulose 6-phosphate => D-Fructose 6-phosphate. Reaction R05339.
3. D-Fructose 6-phosphate => D-Fructose 1,6-bisphosphate. ATP + D-Fructose 6-phosphate <=> ADP + D-Fructose 1,6-bisphosphate (R00756, EC 2.7.1.11). Catalysed by 6-phosphofructokinase 1: pfkA (JRV97_09395).
4. D-Fructose 1,6-bisphosphate <=> D-Glyceraldehyde 3-phosphate. D-Fructose 1,6-bisphosphate <=> Glycerone phosphate + D-Glyceraldehyde 3-phosphate (R01068, EC 4.1.2.13). Catalysed by fructose-bisphosphate aldolase, class II: fba (JRV97_02655).

Further reactions
  2-Phospho-D-glycerate <=> Phosphoenolpyruvate. 2-Phospho-D-glycerate <=> Phosphoenolpyruvate + H2O (R00658, EC 4.2.1.11). Catalysed by enolase 1/2/3: eno (JRV97_02485), eno (JRV97_04785).
  Acetate <=> Acetyl phosphate. ATP + Acetate <=> ADP + Acetyl phosphate (R00315, EC 2.7.2.1). Catalysed by acetate kinase: JRV97_03595.
  D-Fructose 1,6-bisphosphate => D-Fructose 6-phosphate. D-Fructose 1,6-bisphosphate + H2O <=> D-Fructose 6-phosphate + Orthophosphate (R00762, EC 3.1.3.11). Catalysed by fructose-1,6-bisphosphatase II: glpX (JRV97_06145).
  O-Phospho-L-serine => L-Serine. O-Phospho-L-serine + H2O <=> L-Serine + Orthophosphate (R00582, EC 3.1.3.3). Catalysed by phosphoserine phosphatase: JRV97_03205.
  2-Phospho-D-glycerate <=> 3-Phospho-D-glycerate (R01518, EC 5.4.2.12). Catalysed by 2,3-bisphosphoglycerate-independent phosphoglycerate mutase: JRV97_11540.
  Acetyl-CoA => Pyruvate. 2 Reduced ferredoxin + Acetyl-CoA + CO2 + 2 H+ <=> 2 Oxidized ferredoxin + Pyruvate + CoA (R01196, EC 1.2.7.1). Catalysed by pyruvate ferredoxin oxidoreductase alpha subunit: porA (JRV97_02920); pyruvate ferredoxin oxidoreductase beta subunit: JRV97_02915; pyruvate ferredoxin oxidoreductase delta subunit: JRV97_02925; pyruvate ferredoxin oxidoreductase gamma subunit: JRV97_02930.
